A KEGG organism pathway
Organism: Streptomyces koyangensis (Prokaryotes > Bacteria > Actinomycetota > Streptomyces)
The steps and any description are KEGG's general ones. This genome's genes are matched to them by orthology.

## Reactions
- UDP-glucose <=> UDP-glucuronate. UDP-glucose + H2O + 2 NAD+ <=> UDP-glucuronate + 2 NADH + 2 H+ (R00286, EC 1.1.1.22). Catalysed by UDPglucose 6-dehydrogenase: D0C37_11500.
- D-Xylulose <=> D-Xylulose 5-phosphate. ATP + D-Xylulose <=> ADP + D-Xylulose 5-phosphate (R01639, EC 2.7.1.17). Catalysed by xylulokinase: xylB (D0C37_02385), D0C37_24140.
- D-Glucose 1-phosphate => UDP-glucose. UTP + D-Glucose 1-phosphate <=> Diphosphate + UDP-glucose (R00289, EC 2.7.7.9). Catalysed by UTP--glucose-1-phosphate uridylyltransferase: galU (D0C37_12480).
- D-Mannonate <=> 2-Dehydro-3-deoxy-D-gluconate. D-Mannonate <=> 2-Dehydro-3-deoxy-D-gluconate + H2O (R05606, EC 4.2.1.8). Catalysed by mannonate dehydratase: D0C37_30795.
- D-Xylose <=> D-Xylulose (R01432, EC 5.3.1.5). Catalysed by xylose isomerase: xylA (D0C37_02380).
- D-Ribulose 5-phosphate <=> D-Xylulose 5-phosphate (R01529, EC 5.1.3.1). Catalysed by ribulose-phosphate 3-epimerase: rpe (D0C37_28955).
- D-Ribulose <=> D-Ribulose 5-phosphate. ATP + D-Ribulose <=> ADP + D-Ribulose 5-phosphate (R01526, EC 2.7.1.16). Catalysed by L-ribulokinase: araB (D0C37_14830).
- D-Ribulose 1-phosphate <=> Glycerone phosphate + Glycolaldehyde (R12696, EC 4.1.2.17). Catalysed by L-fuculose-phosphate aldolase: D0C37_26890.
- L-Arabinose <=> L-Ribulose (R01761, EC 5.3.1.4). Catalysed by L-arabinose isomerase: D0C37_14835.
- L-Ribulose <=> L-Ribulose 5-phosphate. ATP + L-Ribulose <=> ADP + L-Ribulose 5-phosphate (R02439, EC 2.7.1.16). Catalysed by L-ribulokinase: araB.
- L-Ribulose 5-phosphate <=> D-Xylulose 5-phosphate (R05850, EC 5.1.3.4). Catalysed by L-ribulose-5-phosphate 4-epimerase: araD (D0C37_14840).

## Compounds on the reference map, across all species
Pyruvate; 2-Oxoglutarate; UDP-glucose; D-Glucose 1-phosphate; Glycerone phosphate; Glycerol; UDP-glucuronate; D-Xylose; D-Glucuronate; D-Ribulose 5-phosphate; 2-Dehydro-3-deoxy-D-gluconate; D-Arabinose; D-Xylulose 5-phosphate; L-Arabinose; Glycolaldehyde; D-Ribulose; D-Xylulose; L-Xylulose; D-Galacturonate; Xylitol; 2,5-Dioxopentanoate; Pectate; Ribitol; D-Lyxose; D-Xylonate; L-Ribulose; D-Mannonate; L-Arabitol; D-Tagaturonate; 3-Dehydro-L-gulonate; Pectin; CDP-ribitol; L-Gulonate; D-Altronate; D-Fructuronate; D-Ribitol 5-phosphate; L-Ribulose 5-phosphate; L-Lyxose; D-Arabitol; D-Xylonolactone; Digalacturonate; L-Glyceraldehyde; D-Xylono-1,4-lactone; beta-D-Glucuronoside; L-Xylulose 5-phosphate; 2-Dehydro-3-deoxy-D-xylonate; 5-Dehydro-4-deoxy-D-glucuronate; (4S)-4,6-Dihydroxy-2,5-dioxohexanoate; (4R,5S)-4,5,6-Trihydroxy-2,3-dioxohexanoate; D-Glucuronate 1-phosphate; L-Xylonate; L-Lyxonate; 4-(4-Deoxy-alpha-D-gluc-4-enuronosyl)-D-galacturonate; L-Xylulose 1-phosphate; 3-Dehydro-L-gulonate 6-phosphate; L-Galactonate; 2-Dehydro-3-deoxy-L-galactonate; D-Ribulose 1-phosphate; 4-Deoxy-L-threo-hex-4-enopyranuronate

The pathway described above: Pentose and glucuronate interconversions - Streptomyces koyangensis
KEGG pathway sky00040
Class: Metabolism > Carbohydrate metabolism

## Related pathways
- Glycolysis / Gluconeogenesis; Citrate cycle (TCA cycle); Pentose phosphate pathway; Galactose metabolism; Ascorbate and aldarate metabolism; Amino sugar and nucleotide sugar metabolism; Glycerolipid metabolism; Inositol phosphate metabolism; Riboflavin metabolism
